L-valine biosynthesis in Kalmanozyma brasiliensis GHG001

Class: Amino-acid biosynthesis. Proteins placed by automatic annotation (unreviewed entries).

Sub-pathway: L-valine from pyruvate
Step 1 of 4: acetolactate synthase (EC 2.2.1.6). Genes: PSEUBRA_SCAF7g04558 (V5EQ22)
  2 pyruvate + H(+) = (2S)-2-acetolactate + CO2 [RHEA:25249]
Step 3 of 4: dihydroxy-acid dehydratase (EC 4.2.1.9). Genes: PSEUBRA_SCAF6g00832 (V5EQP8), PSEUBRA_SCAF18g04708 (V5ESK9)
  (2R)-2,3-dihydroxy-3-methylbutanoate = 3-methyl-2-oxobutanoate + H2O [RHEA:24809]
  (2R,3R)-2,3-dihydroxy-3-methylpentanoate = (S)-3-methyl-2-oxopentanoate + H2O [RHEA:27694]

Not placed at a step:
Other members. Genes: PSEUBRA_SCAF15g05664 (V5EDS5), PSEUBRA_SCAF12g01725 (V5F1G2)
